A KEGG organism pathway
Organism: Nostoc sp. CENA543 (Prokaryotes > Bacteria > Cyanobacteriota > Nostoc)
The steps and any description are KEGG's general ones. This genome's genes are matched to them by orthology.

Reaction sequence 1
(1) L-Methionine => S-Adenosyl-L-methionine. Orthophosphate + Diphosphate + S-Adenosyl-L-methionine <=> ATP + L-Methionine + H2O (R00177, EC 2.5.1.6). Catalysed by S-adenosylmethionine synthetase: CLI64_10940, CLI64_25510.
(2) S-Adenosyl-L-methionine => S-Adenosyl-L-homocysteine. S-Adenosyl-L-methionine + DNA cytosine <=> S-Adenosyl-L-homocysteine + 5-Methylcytosine in DNA (R04858, EC 2.1.1.37). Catalysed by DNA (cytosine-5)-methyltransferase 1: CLI64_23440, CLI64_21050, CLI64_29955, CLI64_20750.
(3) S-Adenosyl-L-homocysteine => L-Homocysteine. S-Adenosyl-L-homocysteine + H2O <=> Adenosine + L-Homocysteine (R00192, EC 3.13.2.1). Catalysed by adenosylhomocysteinase: CLI64_23030.
(4) L-Serine + L-Homocysteine => L-Cystathionine. L-Serine + L-Homocysteine <=> L-Cystathionine + H2O (R01290, EC 4.2.1.22). Catalysed by cystathionine beta-synthase: CLI64_17885.

Reaction sequence 2
(1) L-Serine <=> O-Acetyl-L-serine. L-Serine + Acetyl-CoA <=> O-Acetyl-L-serine + CoA (R00586, EC 2.3.1.30). Catalysed by serine O-acetyltransferase: cysE (CLI64_07565), cysE (CLI64_19000), cysE (CLI64_00200), CLI64_17370.
(2) O-Acetyl-L-serine + Hydrogen sulfide => L-Cysteine. O-Acetyl-L-serine + Hydrogen sulfide <=> L-Cysteine + Acetate (R00897, EC 2.5.1.47). Catalysed by cysteine synthase: CLI64_04685, cysK (CLI64_18790), cysK (CLI64_19715), cysK (CLI64_25305).

Reaction sequence 3 (genes listed for only part of it)
(1) L-Aspartate => 4-Phospho-L-aspartate. ATP + L-Aspartate <=> ADP + 4-Phospho-L-aspartate (R00480, EC 2.7.2.4). Catalysed by aspartate kinase: CLI64_24745.
(2) 4-Phospho-L-aspartate => L-Aspartate 4-semialdehyde. L-Aspartate 4-semialdehyde + Orthophosphate + NADP+ <=> 4-Phospho-L-aspartate + NADPH + H+ (R02291, EC 1.2.1.11). Catalysed by aspartate-semialdehyde dehydrogenase: CLI64_27825.
(3) L-Aspartate 4-semialdehyde <=> L-Homoserine. L-Homoserine + NAD+ <=> L-Aspartate 4-semialdehyde + NADH + H+ (R01773, EC 1.1.1.3). Catalysed by homoserine dehydrogenase: CLI64_25525. Alternatively: L-Homoserine + NADP+ <=> L-Aspartate 4-semialdehyde + NADPH + H+ (R01775, EC 1.1.1.3). Catalysed by homoserine dehydrogenase: CLI64_25525.
(4) L-Homoserine <=> O-Succinyl-L-homoserine. Succinyl-CoA + L-Homoserine <=> CoA + O-Succinyl-L-homoserine (R01777, EC 2.3.1.46). Catalysed by homoserine O-acetyltransferase/O-succinyltransferase: metX (CLI64_17850).
(5) O-Succinyl-L-homoserine => L-Cystathionine. Reaction R03260. No gene is listed for this step.
(6) From the product of step 3: L-Homoserine => O-Phospho-L-homoserine. ATP + L-Homoserine <=> ADP + O-Phospho-L-homoserine (R01771, EC 2.7.1.39). Catalysed by homoserine kinase: CLI64_13910.
(7) O-Phospho-L-homoserine => L-Cystathionine. Reaction R13363. No gene is listed for this step.
(8) L-Cystathionine => L-Homocysteine. Reaction R01286. No gene is listed for this step.
(9) L-Homocysteine => L-Methionine. 5-Methyltetrahydrofolate + L-Homocysteine <=> Tetrahydrofolate + L-Methionine (R00946, EC 2.1.1.13). Catalysed by 5-methyltetrahydrofolate--homocysteine methyltransferase: metH (CLI64_28145).

Further reactions
5'-Methylthioadenosine => S-Methyl-5-thio-D-ribose 1-phosphate. 5'-Methylthioadenosine + Orthophosphate <=> Adenine + S-Methyl-5-thio-D-ribose 1-phosphate (R01402, EC 2.4.2.28). Catalysed by 5'-methylthioadenosine phosphorylase: CLI64_13205; purine-nucleoside/S-methyl-5'-thioadenosine phosphorylase / adenosine deaminase: CLI64_21135.
S-Methyl-5-thio-D-ribose 1-phosphate <=> S-Methyl-5-thio-D-ribulose 1-phosphate (R04420, EC 5.3.1.23). Catalysed by methylthioribose-1-phosphate isomerase: mtnA (CLI64_24685).
1,2-Dihydroxy-5-(methylthio)pent-1-en-3-one => 4-Methylthio-2-oxobutanoic acid. 1,2-Dihydroxy-5-(methylthio)pent-1-en-3-one + Oxygen <=> 4-Methylthio-2-oxobutanoic acid + Formate (R07364, EC 1.13.11.54). Catalysed by 1,2-dihydroxy-3-keto-5-methylthiopentene dioxygenase: CLI64_04915.
Methanethiol => L-Methionine. O-Acetyl-L-homoserine + Methanethiol <=> L-Methionine + Acetate (R00651, EC 2.5.1.49). Catalysed by O-acetylhomoserine (thiol)-lyase: CLI64_17855.
5'-Methylthioadenosine => 5'-S-Methyl-5'-thioinosine. 5'-Methylthioadenosine + H2O <=> 5'-S-Methyl-5'-thioinosine + Ammonia (R09660, EC 3.5.4.31). Catalysed by 5-methylthioadenosine/S-adenosylhomocysteine deaminase: CLI64_07890.
1,2-Dihydroxy-5-(methylthio)pent-1-en-3-one => 3-(Methylthio)propanoate. 1,2-Dihydroxy-5-(methylthio)pent-1-en-3-one + Oxygen <=> 3-(Methylthio)propanoate + Formate + CO (R07363, EC 1.13.11.53). Catalysed by 1,2-dihydroxy-3-keto-5-methylthiopentene dioxygenase: CLI64_04915.
L-Aspartate 4-semialdehyde => L-Homocysteine. Hydrogen sulfide + L-Aspartate 4-semialdehyde + 2 Reduced ferredoxin + 2 H+ <=> L-Homocysteine + H2O + 2 Oxidized ferredoxin (R12505, EC 2.8.1.16). Catalysed by L-aspartate semialdehyde sulfurtransferase: CLI64_09945; L-aspartate semialdehyde sulfurtransferase ferredoxin: CLI64_03600.
S-Inosyl-L-homocysteine => S-Adenosyl-L-homocysteine. S-Adenosyl-L-homocysteine + H2O <=> S-Inosyl-L-homocysteine + Ammonia (R00193, EC 3.5.4.28). Catalysed by 5-methylthioadenosine/S-adenosylhomocysteine deaminase: CLI64_07890.
L-Homoserine => O-Acetyl-L-homoserine. Acetyl-CoA + L-Homoserine <=> CoA + O-Acetyl-L-homoserine (R01776, EC 2.3.1.31). Catalysed by homoserine O-acetyltransferase/O-succinyltransferase: metX.
O-Acetyl-L-homoserine => L-Homocysteine. O-Acetyl-L-homoserine + Hydrogen sulfide <=> L-Homocysteine + Acetate (R01287, EC 2.5.1.49). Catalysed by O-acetylhomoserine (thiol)-lyase: CLI64_17855.
O-Acetyl-L-homoserine => L-Homocysteine. O-Acetyl-L-homoserine + Thiosulfate + Thioredoxin + H+ <=> L-Homocysteine + Sulfite + Thioredoxin disulfide + Acetate (R02026). Catalysed by O-acetylhomoserine (thiol)-lyase: CLI64_17855.
gamma-L-Glutamyl-L-2-aminobutyrate => Ophthalmate. ATP + gamma-L-Glutamyl-L-2-aminobutyrate + Glycine <=> ADP + Orthophosphate + Ophthalmate (R10994, EC 6.3.2.3). Catalysed by glutathione synthase: gshB (CLI64_04385).
3-Sulfino-L-alanine => 3-Sulfinylpyruvate. 3-Sulfino-L-alanine + 2-Oxoglutarate <=> 3-Sulfinylpyruvate + L-Glutamate (R02619, EC 2.6.1.1). Catalysed by aspartate aminotransferase: CLI64_03655.
Mercaptopyruvate => Pyruvate. Mercaptopyruvate + Thioredoxin <=> Hydrogen sulfide + Pyruvate + Thioredoxin disulfide (R03105, EC 2.8.1.2). Catalysed by thiosulfate/3-mercaptopyruvate sulfurtransferase: CLI64_17875, CLI64_18810, CLI64_14355, CLI64_15510.
L-Cysteine <=> Mercaptopyruvate. L-Cysteine + 2-Oxoglutarate <=> Mercaptopyruvate + Glutamate (R00896, EC 2.6.1.1). Catalysed by aspartate aminotransferase: CLI64_03655.
L-Cysteate <=> 3-Sulfopyruvate. L-Cysteate + 2-Oxoglutarate <=> 3-Sulfopyruvate + L-Glutamate (R02433, EC 2.6.1.1). Catalysed by aspartate aminotransferase: CLI64_03655.
O-Phospho-L-serine <=> 3-Phosphonooxypyruvate. O-Phospho-L-serine + 2-Oxoglutarate <=> 3-Phosphonooxypyruvate + L-Glutamate (R04173, EC 2.6.1.52). Catalysed by phosphoserine aminotransferase: CLI64_06750.
3-Phosphonooxypyruvate <=> 3-Phospho-D-glycerate. 3-Phospho-D-glycerate + NAD+ <=> 3-Phosphonooxypyruvate + NADH + H+ (R01513, EC 1.1.1.95). Catalysed by D-3-phosphoglycerate dehydrogenase / 2-oxoglutarate reductase: CLI64_05610, CLI64_00895.
O-Phospho-L-serine => L-Cysteine. O-Phospho-L-serine + Hydrogen sulfide <=> L-Cysteine + Orthophosphate (R07274, EC 2.5.1.47). Catalysed by cysteine synthase: CLI64_04685, cysK.
1-Aminocyclopropane-1-carboxylate => 2-Oxobutanoate. 1-Aminocyclopropane-1-carboxylate + H2O <=> 2-Oxobutanoate + Ammonia (R00997, EC 3.5.99.7). Catalysed by 1-aminocyclopropane-1-carboxylate deaminase: CLI64_10020.
(2R)-3-Sulfolactate <=> 3-Sulfopyruvate. (2R)-3-Sulfolactate + NAD+ <=> 3-Sulfopyruvate + NADH + H+ (R07136, EC 1.1.1.37). Catalysed by malate dehydrogenase: mdh (CLI64_18375).

Name of this pathway: Cysteine and methionine metabolism - Nostoc sp. CENA543
KEGG pathway noe00270
Class: Metabolism > Amino acid metabolism

Modules complete in this genome
Cysteine biosynthesis, serine => cysteine (M00021)
Methionine degradation (M00035)
